RNA processing > organelle machinery > RNA modification > C-to-U RNA editing > RNA editing factor (OZ)
Manihot esculenta, MapMan bin assignment (MapMan store resource 540)

Identifier: 16.6.2.2.3
Parent bin: RNA processing > organelle machinery > RNA modification > C-to-U RNA editing

Genes assigned to this bin (4):
- LOC110605289 (zinc finger protein VAR3, chloroplastic)
- LOC110617576 (zinc finger protein VAR3, chloroplastic)
- LOC110620591 (zinc finger protein VAR3, chloroplastic)
- manes.09g167900
